# RNA biosynthesis > RNA polymerase II-dependent transcription > RNA polymerase-II phosphorylation/dephosphorylation > CTDK-I protein kinase complex

Organism: Avicennia marina
Source: MapMan bin assignment (PLAZA 5.0)

RNA biosynthesis > RNA polymerase II-dependent transcription > RNA polymerase-II phosphorylation/dephosphorylation > CTDK-I protein kinase complex > catalytic component CDKC-1/CTK1 (1):
MSTRG.12418

RNA biosynthesis > RNA polymerase II-dependent transcription > RNA polymerase-II phosphorylation/dephosphorylation > CTDK-I protein kinase complex > T-class cyclin regulatory component (3):
MSTRG.596 MSTRG.7900 MSTRG.2393

Identifier: 15.3.2.1
Parent bin: RNA biosynthesis > RNA polymerase II-dependent transcription > RNA polymerase-II phosphorylation/dephosphorylation
Child terms with annotated genes: RNA biosynthesis > RNA polymerase II-dependent transcription > RNA polymerase-II phosphorylation/dephosphorylation > CTDK-I protein kinase complex > catalytic component CDKC-1/CTK1 (1); RNA biosynthesis > RNA polymerase II-dependent transcription > RNA polymerase-II phosphorylation/dephosphorylation > CTDK-I protein kinase complex > T-class cyclin regulatory component (3)
